# Protein biosynthesis > organelle machinery > plastidial ribosome > small ribosomal subunit proteome > component psRPS15

Organism: Solanum tuberosum
Source: MapMan bin assignment (PLAZA 5.0)

Genes assigned to this bin (1):
- rps15 (ribosomal protein S15)

Identifier: 17.7.2.2.15
Parent bin: Protein biosynthesis > organelle machinery > plastidial ribosome > small ribosomal subunit proteome
